Nucleotide metabolism > deoxynucleotides > salvage pathway > nucleoside diphosphate kinase
Cenchrus purpureus, MapMan bin assignment (PLAZA 5.0)

Identifier: 6.3.2.4
Parent bin: Nucleotide metabolism > deoxynucleotides > salvage pathway

Genes assigned to this bin (10):
- GWHGAORA013643
- GWHGAORA035177
- GWHGAORA007077
- GWHGAORA013645
- GWHGAORA035110
- GWHGAORA048708
- GWHGAORA028338
- GWHGAORA039083
- GWHGAORA052772
- GWHGAORA007048
